Glycerophospholipid metabolism in Paenisporosarcina quisquiliarum SK 55
Subsystem of EMBL GEMs Paenisporosarcina quisquiliarum SK 55, a genome-scale metabolic model of Paenisporosarcina quisquiliarum SK 55. It holds 94 reactions and 13 genes.
The model file names no subsystems; reactions are grouped by the subsystem or pathway that their identifiers have in BiGG, VMH, KEGG or MetaCyc, so a group may be only a fragment of its pathway.

reaction | equation | compartment | EC | gene rule | PMID
Acyl-(acyl carrier protein):phosphate acyltransferase (C12:0) | Dodecanoyl-ACP (n-C12:0ACP) + H+ + Phosphate → Acyl carrier protein + Dodecanoly-phosphate (n-C12:0) | cytosol | - | WP_090562669.1 | -
Acyl-phosphate:glycerol-3-phosphate acyltransferase (C12:0) | Dodecanoly-phosphate (n-C12:0) + Glycerol 3-phosphate → 1-dodecanoyl-sn-glycerol 3-phosphate + H+ + Phosphate | cytosol | - | WP_090569268.1 | -
1-tetradecanoyl-sn-glycerol 3-phosphate O-acyltransferase (n-C12:0) | 1-dodecanoyl-sn-glycerol 3-phosphate + Dodecanoyl-ACP (n-C12:0ACP) → Acyl carrier protein + 1,2-didodecanoyl-sn-glycerol 3-phosphate | cytosol | 2.3.1.51 | WP_090563494.1 | -
CDP-diacylglycerol synthetase (n-C12:0) | CTP + H+ + 1,2-didodecanoyl-sn-glycerol 3-phosphate → CDP-1,2-didodecanoylglycerol + Diphosphate | cytosol | 2.7.7.41 | WP_090564251.1 | -
Phosphatidylglycerol synthase (n-C12:0) | CDP-1,2-didodecanoylglycerol + Glycerol 3-phosphate → CMP + H+ + Phosphatidylglycerophosphate (didodecanoyl, n-C12:0) | cytosol | 2.7.8.5 | - | -
Phosphatidylglycerol phosphate phosphatase (n-C14:0) | H2O + Phosphatidylglycerophosphate (didodecanoyl, n-C12:0) → Phosphatidylglycerol (didodecanoyl, n-C12:0) + Phosphate | cytosol | 3.1.3.27 | - | -
Phosphatidylserine syntase (n-C12:0) | CDP-1,2-didodecanoylglycerol + L-Serine → CMP + H+ + Phosphatidylserine (didodecanoyl, n-C12:0) | cytosol | 2.7.8.8 | WP_090563892.1 | -
Phosphatidylserine decarboxylase (n-C12:0) | H+ + Phosphatidylserine (didodecanoyl, n-C12:0) → CO2 + Phosphatidylethanolamine (didodecanoyl, n-C12:0) | cytosol | 4.1.1.65 | - | -
Acyl-(acyl carrier protein):phosphate acyltransferase (C14:0) | H+ + Myristoyl-ACP (n-C14:0ACP) + Phosphate → Acyl carrier protein + Tetradecanoyl-phosphate (n-C14:0) | cytosol | - | WP_090562669.1 | -
Acyl-phosphate:glycerol-3-phosphate acyltransferase (C14:0) | Glycerol 3-phosphate + Tetradecanoyl-phosphate (n-C14:0) → 1-tetradecanoyl-sn-glycerol 3-phosphate + H+ + Phosphate | cytosol | - | WP_090569268.1 | -
1-tetradecanoyl-sn-glycerol 3-phosphate O-acyltransferase (n-C14:0) | 1-tetradecanoyl-sn-glycerol 3-phosphate + Myristoyl-ACP (n-C14:0ACP) → Acyl carrier protein + 1,2-ditetradecanoyl-sn-glycerol 3-phosphate | cytosol | 2.3.1.51 | WP_090563494.1 | -
CDP-diacylglycerol synthetase (n-C14:0) | CTP + H+ + 1,2-ditetradecanoyl-sn-glycerol 3-phosphate → CDP-1,2-ditetradecanoylglycerol + Diphosphate | cytosol | 2.7.7.41 | WP_090564251.1 | -
Phosphatidylserine syntase (n-C14:0) | CDP-1,2-ditetradecanoylglycerol + L-Serine → CMP + H+ + Phosphatidylserine (ditetradecanoyl, n-C14:0) | cytosol | - | WP_090563892.1 | -
Phosphatidylserine decarboxylase (n-C14:0) | H+ + Phosphatidylserine (ditetradecanoyl, n-C14:0) → CO2 + Phosphatidylethanolamine (ditetradecanoyl, n-C14:0) | cytosol | - | - | -
Phosphatidate phosphatase (n-C14:0) | H2O + 1,2-ditetradecanoyl-sn-glycerol 3-phosphate → 1,2-Diacyl-sn-glycerol (ditetradecanoyl, n-C14:0) + Phosphate | cytosol | - | - | -
Diacylglycerol kinase (n-C14:0) | 1,2-Diacyl-sn-glycerol (ditetradecanoyl, n-C14:0) + ATP → ADP + H+ + 1,2-ditetradecanoyl-sn-glycerol 3-phosphate | cytosol | - | WP_090566404.1 | -
Acyl-(acyl carrier protein):phosphate acyltransferase (C14:1) | H+ + Phosphate + Cis-tetradec-7-enoyl-[acyl-carrier protein] (n-C14:1) → Acyl carrier protein + Tetradecanoyl-phosphate (n-C14:1) | cytosol | - | WP_090562669.1 | -
Acylphosphatase (C14:1) | H2O + Tetradecanoyl-phosphate (n-C14:1) → 2 H+ + Phosphate + Tetradecenoate (n-C14:1) | cytosol | - | - | -
2-acyl-glycerophospho-ethanolamine acyltransferase (n-C14:1) | 2-Acyl-sn-glycero-3-phosphoethanolamine (n-C14:1) + ATP + Tetradecenoate (n-C14:1) → AMP + Phosphatidylethanolamine (ditetradec-7-enoyl, n-C14:1) + Diphosphate | cytosol | - | - | -
2-acyl-glycerophospho-glycerol acyltransferase (n-C14:1) | 2-Acyl-sn-glycero-3-phosphoglycerol (n-C14:1) + ATP + Tetradecenoate (n-C14:1) → AMP + Phosphatidylglycerol (ditetradec-7-enoyl, n-C14:1) + Diphosphate | cytosol | - | - | -
Acyl-(acyl carrier protein):phosphate acyltransferase (C16:0) | H+ + Palmitoyl-ACP (n-C16:0ACP) + Phosphate → Acyl carrier protein + Hexadecanoyl-phosphate (n-C16:0) | cytosol | - | WP_090562669.1 | -
Acyl-phosphate:glycerol-3-phosphate acyltransferase (C16:0) | Glycerol 3-phosphate + Hexadecanoyl-phosphate (n-C16:0) → 1-hexadecanoyl-sn-glycerol 3-phosphate + H+ + Phosphate | cytosol | - | WP_090569268.1 | -
1-hexadecanoyl-sn-glycerol 3-phosphate O-acyltransferase (n-C16:0) | 1-hexadecanoyl-sn-glycerol 3-phosphate + Palmitoyl-ACP (n-C16:0ACP) → Acyl carrier protein + 1,2-dihexadecanoyl-sn-glycerol 3-phosphate | cytosol | 2.3.1.51 | WP_090561800.1 or WP_090563494.1 | -
CDP-diacylglycerol synthetase (n-C16:0) | CTP + H+ + 1,2-dihexadecanoyl-sn-glycerol 3-phosphate → CDP-1,2-dihexadecanoylglycerol + Diphosphate | cytosol | 2.7.7.41 | WP_090564251.1 | -
CDPPT160 | CDP-1,2-dihexadecanoylglycerol + Myo-Inositol → CMP + H+ + Phosphatidyl 1D myo inositol | cytosol | - | - | -
Phosphatidylserine syntase (n-C16:0) | CDP-1,2-dihexadecanoylglycerol + L-Serine → CMP + H+ + Phosphatidylserine (dihexadecanoyl, n-C16:0) | cytosol | 2.7.8.8 | WP_090563892.1 | -
Phosphatidylserine decarboxylase (n-C16:0) | H+ + Phosphatidylserine (dihexadecanoyl, n-C16:0) → CO2 + Phosphatidylethanolamine (dihexadecanoyl, n-C16:0) | cytosol | 4.1.1.65 | - | -
Acyl-(acyl carrier protein):phosphate acyltransferase (C16:1) | H+ + Cis-hexadec-9-enoyl-[acyl-carrier protein] (n-C16:1) + Phosphate → Acyl carrier protein + Hexadecanoyl-phosphate (n-C16:1) | cytosol | - | WP_090562669.1 | -
Acyl-phosphate:glycerol-3-phosphate acyltransferase (C16:1) | Glycerol 3-phosphate + Hexadecanoyl-phosphate (n-C16:1) → 1-hexadec-9-enoyl-sn-glycerol 3-phosphate + H+ + Phosphate | cytosol | - | WP_090569268.1 | -
1-hexadec-7-enoyl-sn-glycerol 3-phosphate O-acyltransferase (n-C16:1) | 1-hexadec-9-enoyl-sn-glycerol 3-phosphate + Cis-hexadec-9-enoyl-[acyl-carrier protein] (n-C16:1) → Acyl carrier protein + 1,2-dihexadec-9-enoyl-sn-glycerol 3-phosphate | cytosol | 2.3.1.51 | WP_090561800.1 or WP_090563494.1 | -
CDP-diacylglycerol synthetase (n-C16:1) | CTP + H+ + 1,2-dihexadec-9-enoyl-sn-glycerol 3-phosphate → CDP-1,2-dihexadec-9-enoylglycerol + Diphosphate | cytosol | 2.7.7.41 | WP_090564251.1 | -
Phosphatidylserine syntase (n-C16:1) | CDP-1,2-dihexadec-9-enoylglycerol + L-Serine → CMP + H+ + Phosphatidylserine (dihexadec-9-enoyl, n-C16:1) | cytosol | 2.7.8.8 | WP_090563892.1 | -
Phosphatidylserine decarboxylase (n-C16:1) | H+ + Phosphatidylserine (dihexadec-9-enoyl, n-C16:1) → CO2 + Phosphatidylethanolamine (dihexadec-9enoyl, n-C16:1) | cytosol | 4.1.1.65 | - | -
Phosphatidate phosphatase (n-C16:1) | H2O + 1,2-dihexadec-9-enoyl-sn-glycerol 3-phosphate → 1,2-Diacyl-sn-glycerol (dihexadec-9-enoyl, n-C16:1) + Phosphate | cytosol | - | - | -
Diacylglycerol kinase (n-C16:1) | 1,2-Diacyl-sn-glycerol (dihexadec-9-enoyl, n-C16:1) + ATP → ADP + H+ + 1,2-dihexadec-9-enoyl-sn-glycerol 3-phosphate | cytosol | - | WP_090566404.1 | -
Acyl-(acyl carrier protein):phosphate acyltransferase (C18:0) | H+ + Octadecanoyl-ACP (n-C18:0ACP) + Phosphate → Acyl carrier protein + Octadecanoyl-phosphate (n-C18:0) | cytosol | - | WP_090562669.1 | -
Acyl-phosphate:glycerol-3-phosphate acyltransferase (C18:0) | Glycerol 3-phosphate + Octadecanoyl-phosphate (n-C18:0) → 1-octadecanoyl-sn-glycerol 3-phosphate + H+ + Phosphate | cytosol | - | WP_090569268.1 | -
1-octadecanoyl-sn-glycerol 3-phosphate O-acyltransferase (n-C18:0) | 1-octadecanoyl-sn-glycerol 3-phosphate + Octadecanoyl-ACP (n-C18:0ACP) → Acyl carrier protein + 1,2-dioctadecanoyl-sn-glycerol 3-phosphate | cytosol | 2.3.1.51 | WP_090561800.1 or WP_090563494.1 | -
CDP-diacylglycerol synthetase (n-C18:0) | CTP + H+ + 1,2-dioctadecanoyl-sn-glycerol 3-phosphate → CDP-1,2-dioctadecanoylglycerol + Diphosphate | cytosol | 2.7.7.41 | WP_090564251.1 | -
Phosphatidylserine syntase (n-C18:0) | CDP-1,2-dioctadecanoylglycerol + L-Serine → CMP + H+ + Phosphatidylserine (dioctadecanoyl, n-C18:0) | cytosol | 2.7.8.8 | WP_090563892.1 | -
Phosphatidylserine decarboxylase (n-C18:0) | H+ + Phosphatidylserine (dioctadecanoyl, n-C18:0) → CO2 + Phosphatidylethanolamine (dioctadecanoyl, n-C18:0) | cytosol | 4.1.1.65 | - | -
Phosphatidate phosphatase (n-C18:0) | H2O + 1,2-dioctadecanoyl-sn-glycerol 3-phosphate → 1,2-Diacyl-sn-glycerol (dioctadecanoyl, n-C18:0) + Phosphate | cytosol | - | - | -
Diacylglycerol kinase (n-C18:0) | 1,2-Diacyl-sn-glycerol (dioctadecanoyl, n-C18:0) + ATP → ADP + H+ + 1,2-dioctadecanoyl-sn-glycerol 3-phosphate | cytosol | - | WP_090566404.1 | -
Acyl-(acyl carrier protein):phosphate acyltransferase (C18:1) | H+ + Cis-octadec-11-enoyl-[acyl-carrier protein] (n-C18:1) + Phosphate → Acyl carrier protein + Octadecanoyl-phosphate (n-C18:1) | cytosol | - | WP_090562669.1 | -
Acyl-phosphate:glycerol-3-phosphate acyltransferase (C18:1) | Glycerol 3-phosphate + Octadecanoyl-phosphate (n-C18:1) → 1-octadec-11-enoyl-sn-glycerol 3-phosphate + H+ + Phosphate | cytosol | - | WP_090569268.1 | -
1-octadec-7-enoyl-sn-glycerol 3-phosphate O-acyltransferase (n-C18:1) | 1-octadec-11-enoyl-sn-glycerol 3-phosphate + Cis-octadec-11-enoyl-[acyl-carrier protein] (n-C18:1) → Acyl carrier protein + 1,2-dioctadec-11-enoyl-sn-glycerol 3-phosphate | cytosol | 2.3.1.51 | WP_090561800.1 or WP_090563494.1 | -
CDP-diacylglycerol synthetase (n-C18:1) | CTP + H+ + 1,2-dioctadec-11-enoyl-sn-glycerol 3-phosphate → CDP-1,2-dioctadec-11-enoylglycerol + Diphosphate | cytosol | 2.7.7.41 | WP_090564251.1 | -
Phosphatidylglycerol synthase (n-C18:1) | CDP-1,2-dioctadec-11-enoylglycerol + Glycerol 3-phosphate → CMP + H+ + Phosphatidylglycerophosphate (dioctadec-11-enoyl, n-C18:1) | cytosol | 2.7.8.5 | - | -
Phosphatidylserine syntase (n-C18:1) | CDP-1,2-dioctadec-11-enoylglycerol + L-Serine → CMP + H+ + Phosphatidylserine (dioctadec-11-enoyl, n-C18:1) | cytosol | 2.7.8.8 | WP_090563892.1 | -
Phosphatidylserine decarboxylase (n-C18:1) | H+ + Phosphatidylserine (dioctadec-11-enoyl, n-C18:1) → CO2 + Phosphatidylethanolamine (dioctadec-11-enoyl, n-C18:1) | cytosol | 4.1.1.65 | - | -
Diacylglycerol kinase (n-C12:0) | 1,2-Diacyl-sn-glycerol (didodecanoyl, n-C12:0) + ATP → ADP + H+ + 1,2-didodecanoyl-sn-glycerol 3-phosphate | cytosol | - | WP_090566404.1 | -
Diacylglycerol kinase (n-C16:0) | 1,2-Diacyl-sn-glycerol (dihexadecanoyl, n-C16:0) + ATP → ADP + H+ + 1,2-dihexadecanoyl-sn-glycerol 3-phosphate | cytosol | 2.7.1.107 | WP_090566404.1 | -
Diacylglycerol kinase (n-C18:1) | 1,2-Diacyl-sn-glycerol (dioctadec-11-enoyl, n-C18:1) + ATP → ADP + H+ + 1,2-dioctadec-11-enoyl-sn-glycerol 3-phosphate | cytosol | - | WP_090566404.1 | -
Lysophospholipase L2 (2-acylglycerophosphotidate, n-C16:1) | 2-hexadec-9-enoyl-sn-glycerol 3-phosphate + H2O → Glycerol 3-phosphate + 2 H+ + Hexadecenoate (n-C16:1) | cytosol | - | - | -
Glycerol-3-phosphate acyltransferase (C12:0) | Dodecanoyl-ACP (n-C12:0ACP) + Glycerol 3-phosphate → 1-dodecanoyl-sn-glycerol 3-phosphate + Acyl carrier protein | cytosol | 2.3.1.15 | WP_090562669.1 | -
Glycerol-3-phosphate acyltransferase (C14:0) | Glycerol 3-phosphate + Myristoyl-ACP (n-C14:0ACP) → 1-tetradecanoyl-sn-glycerol 3-phosphate + Acyl carrier protein | cytosol | 2.3.1.15 | WP_090562669.1 | -
Glycerol-3-phosphate acyltransferase (C16:0) | Glycerol 3-phosphate + Palmitoyl-ACP (n-C16:0ACP) → 1-hexadecanoyl-sn-glycerol 3-phosphate + Acyl carrier protein | cytosol | 2.3.1.15 | WP_090562669.1 or WP_090569268.1 | -
Glycerol-3-phosphate acyltransferase (C16:1) | Glycerol 3-phosphate + Cis-hexadec-9-enoyl-[acyl-carrier protein] (n-C16:1) → 1-hexadec-9-enoyl-sn-glycerol 3-phosphate + Acyl carrier protein | cytosol | 2.3.1.15 | WP_090562669.1 or WP_090569268.1 | -
Glycerol-3-phosphate acyltransferase (C18:0) | Glycerol 3-phosphate + Octadecanoyl-ACP (n-C18:0ACP) → 1-octadecanoyl-sn-glycerol 3-phosphate + Acyl carrier protein | cytosol | 2.3.1.15 | WP_090562669.1 or WP_090569268.1 | -
Glycerol-3-phosphate acyltransferase (C18:1) | Glycerol 3-phosphate + Cis-octadec-11-enoyl-[acyl-carrier protein] (n-C18:1) → 1-octadec-11-enoyl-sn-glycerol 3-phosphate + Acyl carrier protein | cytosol | 2.3.1.15 | WP_090562669.1 or WP_090569268.1 | -
Glycerol-3-phosphate dehydrogenase (NAD) | Glycerol 3-phosphate + NAD+ ⇌ Dihydroxyacetone phosphate + H+ + NADH | cytosol | 1.1.1.94 | WP_090561793.1 | -
Glycerol 3 phosphate dehydrogenase  menaquinone 7 | Glycerol 3-phosphate + Menaquinone 7 → Dihydroxyacetone phosphate + Menaquinol 7 | cytosol | - | WP_090569686.1 | -
Lysophospholipase L2 (2-acylglycerophosphotidate, n-C18:0) | 2-octadecanoyl-sn-glycerol 3-phosphate + H2O → Glycerol 3-phosphate + 2 H+ + Octadecanoate (n-C18:0) | cytosol | 3.1.1.5 | - | -
Lysophospholipase L2 (2-acylglycerophosphoethanolamine, n-C12:0) | 2-Acyl-sn-glycero-3-phosphoethanolamine (n-C12:0) + H2O → Dodecanoate (n-C12:0) + Sn-Glycero-3-phosphoethanolamine + H+ | cytosol | - | - | -
Glycerophosphodiester phosphodiesterase (Glycerophosphoethanolamine) | Sn-Glycero-3-phosphoethanolamine + H2O → Ethanolamine + Glycerol 3-phosphate + H+ | cytosol | 3.1.4.46 | WP_090562907.1 or WP_090563662.1 or WP_090564657.1 or WP_090570622.1 | -
Lysophospholipase L2 (2-acylglycerophosphoglycerol, n-C12:0) | 2-Acyl-sn-glycero-3-phosphoglycerol (n-C12:0) + H2O → Dodecanoate (n-C12:0) + Glycerophosphoglycerol + H+ | cytosol | - | - | -
Glycerophosphodiester phosphodiesterase (Glycerophosphoglycerol) | Glycerophosphoglycerol + H2O → Glycerol + Glycerol 3-phosphate + H+ | cytosol | 3.1.4.46 | WP_090562907.1 or WP_090564657.1 or WP_090570622.1 | -
Lysophospholipase L2 (2-acylglycerophosphoglycerol, n-C18:1) | 2-Acyl-sn-glycero-3-phosphoglycerol (n-C18:1) + H2O → Glycerophosphoglycerol + H+ + Octadecenoate (n-C18:1) | cytosol | - | - | -
2-acyl-glycerophospho-glycerol acyltransferase (n-C18:1) | 2-Acyl-sn-glycero-3-phosphoglycerol (n-C18:1) + ATP + Octadecenoate (n-C18:1) → AMP + Phosphatidylglycerol (dioctadec-11-enoyl, n-C18:1) + Diphosphate | cytosol | - | - | -
Phosphatidate phosphatase (periplasmic, n-C12:0) | H2O + 1,2-didodecanoyl-sn-glycerol 3-phosphate → 1,2-Diacyl-sn-glycerol (didodecanoyl, n-C12:0) + Phosphate | periplasm | - | - | -
Phosphatidate phosphatase (periplasmic, n-C18:1) | H2O + 1,2-dioctadec-11-enoyl-sn-glycerol 3-phosphate → 1,2-Diacyl-sn-glycerol (dioctadec-11-enoyl, n-C18:1) + Phosphate | periplasm | - | - | -
Phosphatidylglycerol phosphate phosphatase (periplasm, n-C18:1) | H2O + Phosphatidylglycerophosphate (dioctadec-11-enoyl, n-C18:1) → Phosphatidylglycerol (dioctadec-11-enoyl, n-C18:1) + Phosphate | periplasm | 3.1.3.27 | - | -
Phospholipase A1 (phosphatidylglycerol, n-C18:1) (periplasm) | H2O + Phosphatidylglycerol (dioctadec-11-enoyl, n-C18:1) → 2-Acyl-sn-glycero-3-phosphoglycerol (n-C18:1) + H+ + Octadecenoate (n-C18:1) | periplasm | - | - | -
Phospholipase A1 (phosphatidate, n-C16:1) (periplasm) | H2O + 1,2-dihexadec-9-enoyl-sn-glycerol 3-phosphate → 2-hexadec-9-enoyl-sn-glycerol 3-phosphate + Hexadecenoate (n-C16:1) | periplasm | - | - | -
Phospholipase A1 (phosphatidate, n-C18:0) (periplasm) | H2O + 1,2-dioctadecanoyl-sn-glycerol 3-phosphate → 2-octadecanoyl-sn-glycerol 3-phosphate + Octadecanoate (n-C18:0) | periplasm | 3.1.1.32 | - | -
Phospholipase A1 (phosphatidylethanolamine, n-C12:0) (periplasm) | H2O + Phosphatidylethanolamine (didodecanoyl, n-C12:0) → 2-Acyl-sn-glycero-3-phosphoethanolamine (n-C12:0) + Dodecanoate (n-C12:0) + H+ | periplasm | - | - | -
Phospholipase A1 (phosphatidylethanolamine, n-C14:1) (periplasm) | H2O + Phosphatidylethanolamine (ditetradec-7-enoyl, n-C14:1) → 2-Acyl-sn-glycero-3-phosphoethanolamine (n-C14:1) + H+ + Tetradecenoate (n-C14:1) | periplasm | - | - | -
Phospholipase A1 (phosphatidylglycerol, n-C12:0) (periplasm) | H2O + Phosphatidylglycerol (didodecanoyl, n-C12:0) → 2-Acyl-sn-glycero-3-phosphoglycerol (n-C12:0) + Dodecanoate (n-C12:0) + H+ | periplasm | - | - | -
Phospholipase A1 (phosphatidylglycerol, n-C14:1) (periplasm) | H2O + Phosphatidylglycerol (ditetradec-7-enoyl, n-C14:1) → 2-Acyl-sn-glycero-3-phosphoglycerol (n-C14:1) + H+ + Tetradecenoate (n-C14:1) | periplasm | - | - | -
Phospholipase A2 (phosphatidate, n-C14:0) (periplasm) | H2O + 1,2-ditetradecanoyl-sn-glycerol 3-phosphate → 1-tetradecanoyl-sn-glycerol 3-phosphate + H+ + Tetradecanoate (n-C14:0) | periplasm | 3.1.1.4 | - | -
Lysophospholipase L1 (2-acylglycerophosphotidate, n-C14:0) (periplasm) | 1-tetradecanoyl-sn-glycerol 3-phosphate + H2O → Glycerol 3-phosphate + H+ + Tetradecanoate (n-C14:0) | periplasm | 3.1.1.5 | - | -
Phospholipase A2 (phosphatidate, n-C16:0) (periplasm) | H2O + 1,2-dihexadecanoyl-sn-glycerol 3-phosphate → 1-hexadecanoyl-sn-glycerol 3-phosphate + H+ + Hexadecanoate (n-C16:0) | periplasm | 3.1.1.4 | - | -
Lysophospholipase L1 (2-acylglycerophosphotidate, n-C16:0) (periplasm) | 1-hexadecanoyl-sn-glycerol 3-phosphate + H2O → Glycerol 3-phosphate + H+ + Hexadecanoate (n-C16:0) | periplasm | 3.1.1.5 | - | -
Phospholipase A2 (phosphatidylethanolamine, n-C14:0) (periplasm) | H2O + Phosphatidylethanolamine (ditetradecanoyl, n-C14:0) → 1-Acyl-sn-glycero-3-phosphoethanolamine (n-C14:0) + H+ + Tetradecanoate (n-C14:0) | periplasm | - | - | -
Lysophospholipase L1 (2-acylglycerophosphoethanolamine, n-C14:0) (periplasm) | 1-Acyl-sn-glycero-3-phosphoethanolamine (n-C14:0) + H2O → Sn-Glycero-3-phosphoethanolamine + H+ + Tetradecanoate (n-C14:0) | periplasm | - | - | -
Phospholipase A2 (phosphatidylethanolamine, n-C16:0) (periplasm) | H2O + Phosphatidylethanolamine (dihexadecanoyl, n-C16:0) → 1-Acyl-sn-glycero-3-phosphoethanolamine (n-C16:0) + H+ + Hexadecanoate (n-C16:0) | periplasm | - | - | -
Lysophospholipase L1 (2-acylglycerophosphoethanolamine, n-C16:0) (periplasm) | 1-Acyl-sn-glycero-3-phosphoethanolamine (n-C16:0) + H2O → Sn-Glycero-3-phosphoethanolamine + H+ + Hexadecanoate (n-C16:0) | periplasm | - | - | -
Phospholipase A2 (phosphatidylethanolamine, n-C16:1) (periplasm) | H2O + Phosphatidylethanolamine (dihexadec-9enoyl, n-C16:1) → 1-Acyl-sn-glycero-3-phosphoethanolamine (n-C16:1) + H+ + Hexadecenoate (n-C16:1) | periplasm | - | - | -
Lysophospholipase L1 (2-acylglycerophosphoethanolamine, n-C16:1) (periplasm) | 1-Acyl-sn-glycero-3-phosphoethanolamine (n-C16:1) + H2O → Sn-Glycero-3-phosphoethanolamine + H+ + Hexadecenoate (n-C16:1) | periplasm | - | - | -
Phospholipase A2 (phosphatidylethanolamine, n-C18:0) (periplasm) | H2O + Phosphatidylethanolamine (dioctadecanoyl, n-C18:0) → 1-Acyl-sn-glycero-3-phosphoethanolamine (n-C18:0) + H+ + Octadecanoate (n-C18:0) | periplasm | - | - | -
Lysophospholipase L1 (2-acylglycerophosphoethanolamine, n-C18:0) (periplasm) | 1-Acyl-sn-glycero-3-phosphoethanolamine (n-C18:0) + H2O → Sn-Glycero-3-phosphoethanolamine + H+ + Octadecanoate (n-C18:0) | periplasm | - | - | -
Phospholipase A2 (phosphatidylethanolamine, n-C18:1) (periplasm) | H2O + Phosphatidylethanolamine (dioctadec-11-enoyl, n-C18:1) → 1-Acyl-sn-glycero-3-phosphoethanolamine (n-C18:1) + H+ + Octadecenoate (n-C18:1) | periplasm | - | - | -
Lysophospholipase L1 (2-acylglycerophosphoethanolamine, n-C18:1) (periplasm) | 1-Acyl-sn-glycero-3-phosphoethanolamine (n-C18:1) + H2O → Sn-Glycero-3-phosphoethanolamine + H+ + Octadecenoate (n-C18:1) | periplasm | - | - | -
Sulfite reductase | 5 H+ + 3 NADH + Sulfite → 3 H2O + Hydrogen sulfide + 3 NAD+ | cytosol | - | - | -